Quorum sensing - Arachidicoccus soli
KEGG pathway ark02024
Organism: Arachidicoccus soli (Prokaryotes > Bacteria > Bacteroidota > Arachidicoccus)
Projected from a reference pathway through KEGG orthologs, so not all of it need apply to this organism.
Class: Cellular Processes > Cellular community - prokaryotes

[Interactions and regulation (reference wiring, genes placed by orthology)]
* Oxygen activates D6B99_08370 [ciaH].

[Genes]
* D6B99_06360: anthranilate synthase component I family protein [K01657; EC 4.1.3.27]
* D6B99_06355: aminodeoxychorismate/anthranilate synthase component II [K01658; EC 4.1.3.27]
* D6B99_05745: DNA-binding response regulator [K07667]
* D6B99_16935: long-chain fatty acid--CoA ligase [K01897; EC 6.2.1.3]
* D6B99_05350: beta-mannosidase [K01218; EC 3.2.1.78]
* ribD (D6B99_04260): bifunctional diaminohydroxyphosphoribosylaminopyrimidine deaminase/5-amino-6-(5-phosphoribosylamino)uracil reductase RibD [K11752; EC 3.5.4.26, 1.1.1.193]
* D6B99_11045: efflux transporter outer membrane subunit [K18139]
* D6B99_08370: GHKL domain-containing protein [K14982; EC 2.7.13.3]
* D6B99_04445: ABC transporter substrate-binding protein [K02035]
* D6B99_09765: ABC transporter permease [K02033]
* D6B99_00645: ABC transporter permease [K02034]
* D6B99_08185: ABC transporter ATP-binding protein [K02031]
* yidC (D6B99_04960): membrane protein insertase YidC [K03217]
* D6B99_02900: protein translocase subunit SecDF [K12257]
* secE (D6B99_03445): preprotein translocase subunit SecE [K03073]
* secG (D6B99_00745): preprotein translocase subunit SecG [K03075]
* secY (D6B99_15640): preprotein translocase subunit SecY [K03076]
* yajC (D6B99_02780): preprotein translocase subunit YajC [K03210]
* secA (D6B99_13265): preprotein translocase subunit SecA [K03070; EC 7.4.2.8]
* ftsY (D6B99_05785): signal recognition particle-docking protein FtsY [K03110]
* D6B99_13310: signal recognition particle protein [K03106; EC 3.6.5.4]
* D6B99_07195: DNA-binding response regulator [K07692]
* D6B99_00125: phospholipase C, phosphocholine-specific [K01114; EC 3.1.4.3]
